Tryptophan metabolism in Acinetobacter geminorum
Subsystem of 2730922.3 (emmamglass/ProbioticsAndWomensHealth), a genome-scale metabolic model of Acinetobacter geminorum. It holds 19 reactions and 21 genes.
The model file names no subsystems; reactions are grouped by the subsystem or pathway that their identifiers have in BiGG, VMH, KEGG or MetaCyc, so a group may be only a fragment of its pathway.
Identifiers like acc:BDGL_002149 are KEGG genes, often of other species, which seem to stand in for this genome's matching genes.

- NAD + CoA + 2-Oxoadipate <-> Glutaryl-CoA + NADH + CO2 in the cytosol. 2-Oxoadipate Dehydrogenase Complex (EC 1.2.4.2, 1.8.1.4, 2.3.1.61), encoded by acc:BDGL_002149.
- o-Aminomuconate + H2O -> 4-Oxalocrotonate + NH3 in the cytosol. 2-Aminomuconate Aminohydrolase (EC 3.5.99.5), encoded by thes:FHQ07_01255 or pig:EGT29_23055 or sufl:FIL70_14010.
- Indole-3-acetamide + H2O -> Indoleacetate + NH3 in the cytosol. Indole Acetamide Hydrolase (EC 3.5.1.4), encoded by vei:Veis_0353 or yin:CH53_3717 or lagg:B0E33_10030 or acb:A1S_1865.
- Indoleacetaldehyde + H2O + NAD <-> NADH + 2 H+ + Indoleacetate in the cytosol. Indole-3-acetaldehyde:NAD+ oxidoreductase (EC 1.2.1.3), encoded by sld:T261_0279 or bxe:Bxe_A0172.
- 3-Indoleacetonitrile + 2 H2O <-> NH3 + Indoleacetate in the cytosol. 3-Indoleacetonitrile aminohydrolase (EC 3.5.5.1), encoded by gag:Glaag_4118.
- 3-Hydroxy-L-kynurenine + H2O -> L-Alanine + H+ + 3-Hydroxyanthranilate in the cytosol. 3-Hydroxy-L-kynurenine hydrolase (EC 3.7.1.3), encoded by acw:A0J50_07390.
- 2 3-Hydroxyanthranilate + 4 O2 -> 2 O2- + Cinnavalininate + 2 H2O2 + 2 H+ in the cytosol. Hydorogen-peroxide:hydrogen-peroxide oxidoreductase (EC 1.11.1.21, 1.11.1.6), encoded by sauo:BV401_39280 or acw:A0J50_11220 or acw:A0J50_15445 or acc:BDGL_000766.
- Indolepyruvate + H+ <-> CO2 + Indoleacetaldehyde in the cytosol. Indolepyruvate Decarboxylase (EC 4.1.1.43, 4.1.1.74), encoded by boj:CBF45_08145.
- 5-Hydroxy-N-formylkynurenine + H2O <-> 5-Hydroxykynurenine + Formate + H+ in the cytosol. Aryl-formylamine amidohydrolase (EC 3.5.1.9), encoded by actn:L083_0659 or hse:Hsero_3656 or acc:BDGL_001436.
- H2O + N-Formylkynurenine <-> Formate + H+ + L-Kynurenine in the cytosol. Arylformamidase (EC 3.5.1.9), encoded by actn:L083_0659 or hse:Hsero_3656 or acc:BDGL_001436.
- Formylanthranilate + H2O <-> Formate + H+ + Anthranilate in the cytosol. N-Formylanthranilate amidohydrolase (EC 3.5.1.9), encoded by actn:L083_0659 or hse:Hsero_3656 or acc:BDGL_001436.
- L-Kynurenine + H2O -> Anthranilate + L-Alanine + H+ in the cytosol. L-Kynurenine hydrolase (EC 3.7.1.3), encoded by acw:A0J50_07390.
- Tryptamine + H2O + O2 -> NH3 + H2O2 + Indoleacetaldehyde in the cytosol. Tryptamine:Oxygen Oxidoreductase(Deaminating) (EC 1.4.3.22, 1.4.3.4, 1.4.3.6), encoded by exm:U719_08310.
- Serotonin + H2O + O2 -> NH3 + H2O2 + 5-Hydroxyindoleacetaldehyde in the cytosol. Serotonin Oxidase (EC 1.4.3.4), encoded by exm:U719_08310.
- 5-Hydroxyindoleacetaldehyde + H2O + NAD <-> 5-Hydroxyindoleacetate + NADH + 2 H+ in the cytosol. 5-Hydroxyindoleacetaldehyde:NAD+ oxidoreductase (EC 1.2.1.3), encoded by sld:T261_0279 or bxe:Bxe_A0172.
- 3-Hydroxykynurenamine + O2 -> Quinoline-4,8-diol + NH3 + H2O2 in the cytosol. 3-Hydroxykynurenamine:Oxygen Oxidoreductase(Deaminating)(Flavin-Containing) (EC 1.4.3.4), encoded by exm:U719_08310.
- 5-Hydroxykynurenamine + O2 -> Quinoline-4,6-diol + NH3 + H2O2 in the cytosol. 5-Hydroxykynurenamine:Oxygen Oxidoreductase(Deaminating)(Flavin-Containing) (EC 1.4.3.4), encoded by exm:U719_08310.
- O2 + L-Tryptophan -> N-Formylkynurenine in the cytosol. L-tryptophan:oxygen 2,3-oxidoreductase (decyclizing) (EC 1.13.11.11, 1.13.11.52), no gene assigned.
- N-Formylkynurenine + H2O -> Formylanthranilate + L-Alanine + H+ in the cytosol. Formylkynurenine hydrolase (EC 3.7.1.3), encoded by acw:A0J50_07390.